Organism: Takifugu bimaculatus. Proteins placed by automatic annotation (unreviewed entries).

Sub-pathway: dUMP from dCTP (dUTP route)
Step 2 of 2: dUTP diphosphatase (EC 3.6.1.23). Genes: fugu_003156 (A0A4Z2BGI9)
  dUTP + H2O = dUMP + diphosphate + H(+) [RHEA:10248]

Pathway: dUMP biosynthesis (pyrimidine metabolism) in Takifugu bimaculatus.
